One subsystem of ecModel_batch (Yeast-Species-GEMs, ec_Kluyveromyces_lactis_GEM), a genome-scale metabolic model of Kluyveromyces lactis: 40 reactions and 25 genes.

- ATP + L-cysteine + L-glutamate -> ADP + H+ + L-gamma-glutamyl-L-cysteine + phosphate in the cytoplasm. gamma-glutamylcysteine synthetase (EC 6.3.2.2), encoded by GSH1.
- ATP + L-gamma-glutamyl-L-cysteine + L-glycine + 2.1368e-05 prot_Q6CKW7 -> ADP + glutathione + H+ + phosphate in the cytoplasm. glutathione synthetase (No1), encoded by GSH2.
- glutathione + L-alanine -> L-cysteinylglycine + L-gamma-glutamyl-L-alanine in the cytoplasm. g-glutamyltransferase (EC 2.3.2.2, 3.4.19.13), encoded by ECM38.
- 2 glutathione + hydrogen peroxide -> glutathione disulfide + 2 H2O in the cytoplasm. glutathione peridoxase (EC 1.11.1.15, 1.11.1.9), encoded by URE2 or GPX2 or GRX1 or GRX2 or HYR1.
- glutathione disulfide + 2 H2O -> 2 glutathione + hydrogen peroxide in the cytoplasm. glutathione peridoxase (reversible) (EC 1.11.1.15, 1.11.1.9), encoded by URE2 or GPX2 or GRX1 or GRX2 or HYR1.
- glutathione disulfide + H+ + NADPH -> pmet_r_0481 in the cytoplasm. glutathione oxidoreductase (arm), encoded by (GRX1 and GLR1) or (GRX3 and GLR1) or (GRX2 and GLR1) or (GRX4 and GLR1).
- pmet_r_0481 + 3.0864e-07 prot_Q6HA23 -> 2 glutathione + NADP(+) in the cytoplasm. glutathione oxidoreductase (No1), encoded by GLR1.
- isocitrate + NADP(+) -> 2-oxoglutarate + carbon dioxide + NADPH in the cytoplasm. isocitrate dehydrogenase (NADP) (EC 1.1.1.42), encoded by IDP2.
- 2-oxoglutarate + carbon dioxide + NADPH -> isocitrate + NADP(+) in the cytoplasm. isocitrate dehydrogenase (NADP) (reversible) (EC 1.1.1.42), encoded by IDP2.
- D-glucose 6-phosphate + NADP(+) + 3.3467e-06 prot_P48828 -> 6-O-phosphono-D-glucono-1,5-lactone + H+ + NADPH in the cytoplasm. glucose 6-phosphate dehydrogenase (No1), encoded by ZWF1.
- 6-phospho-D-gluconate + NADP(+) + 3.8052e-06 prot_F2Z6B1 -> carbon dioxide + D-ribulose 5-phosphate + NADPH in the cytoplasm. phosphogluconate dehydrogenase (No1), encoded by GND2.
- pmet_r_0481 + 3.0864e-07 prot_Q6HA23 + 3.0864e-07 prot_Q6CSU2 -> 2 glutathione + NADP(+) in the cytoplasm. glutathione oxidoreductase (No2), encoded by GRX3 and GLR1.
- pmet_r_0481 + 3.0864e-07 prot_Q6HA23 + 3.0864e-07 prot_Q6CUY6 -> 2 glutathione + NADP(+) in the cytoplasm. glutathione oxidoreductase (No3), encoded by GRX2 and GLR1.
- isocitrate + NADP(+) -> 2-oxoglutarate + carbon dioxide + NADPH in the peroxisome. isocitrate dehydrogenase (NADP+), peroxisomal (EC 1.1.1.42), encoded by IDP3.
- H+ + ornithine -> carbon dioxide + putrescine in the cytoplasm. ornithine decarboxylase (EC 4.1.1.17), encoded by SPE1.
- putrescine + S-adenosylmethioninamine -> 5'-S-methyl-5'-thioadenosine + H+ + spermidine in the cytoplasm. spermidine synthase (EC 2.5.1.16), encoded by SPE3.
- S-adenosylmethioninamine + spermidine -> 5'-S-methyl-5'-thioadenosine + H+ + spermine in the cytoplasm. spermine synthase (EC 2.5.1.22), encoded by SPE4.
- glutathione disulfide [mitochondrion] + H+ [mitochondrion] + NADPH [mitochondrion] + 3.0864e-07 prot_Q6HA23 [cytoplasm] + 3.0864e-07 prot_Q6CVT2 [cytoplasm] -> 2 glutathione [mitochondrion] + NADP(+) [mitochondrion]. glutathione oxidoreductase (No1), encoded by GRX5 and GLR1.
- isocitrate [mitochondrion] + NADP(+) [mitochondrion] + 4.7646e-06 prot_Q6CKA1 [cytoplasm] -> 2-oxoglutarate [mitochondrion] + carbon dioxide [mitochondrion] + NADPH [mitochondrion]. isocitrate dehydrogenase (No1), encoded by IDP1.
- ADP + TRX1 -> pmet_r_0974 in the cytoplasm. ribonucleotide reductase (arm), encoded by RNR1 or RNR3 or RNR2.
- pmet_r_0974 + 0.00095785 prot_Q6CU38 -> dADP + H2O + TRX1 disulphide in the cytoplasm. ribonucleotide reductase (No1), encoded by RNR1.
- pmet_r_0974 + 0.00095785 prot_Q6CJY2 -> dADP + H2O + TRX1 disulphide in the cytoplasm. ribonucleotide reductase (No2), encoded by RNR2.
- ADP + TRX1 -> pmet_r_0975 in the nucleus. ribonucleotide reductase (arm), encoded by RNR1 or RNR3 or RNR2.
- 0.00095785 prot_Q6CU38 [cytoplasm] + pmet_r_0975 [nucleus] -> dADP [nucleus] + H2O [nucleus] + TRX1 disulphide [nucleus]. ribonucleotide reductase (No1), encoded by RNR1.
- 0.00095785 prot_Q6CJY2 [cytoplasm] + pmet_r_0975 [nucleus] -> dADP [nucleus] + H2O [nucleus] + TRX1 disulphide [nucleus]. ribonucleotide reductase (No2), encoded by RNR2.
- CDP + TRX1 -> pmet_r_0976 in the cytoplasm. ribonucleotide reductase (arm), encoded by RNR1 or RNR3 or RNR2.
- 0.00095785 prot_Q6CU38 + pmet_r_0976 -> dCDP + H2O + TRX1 disulphide in the cytoplasm. ribonucleotide reductase (No1), encoded by RNR1.
- 0.00095785 prot_Q6CJY2 + pmet_r_0976 -> dCDP + H2O + TRX1 disulphide in the cytoplasm. ribonucleotide reductase (No2), encoded by RNR2.
- CDP + TRX1 -> pmet_r_0977 in the nucleus. ribonucleotide reductase (arm), encoded by RNR1 or RNR3 or RNR2.
- 0.00095785 prot_Q6CU38 [cytoplasm] + pmet_r_0977 [nucleus] -> dCDP [nucleus] + H2O [nucleus] + TRX1 disulphide [nucleus]. ribonucleotide reductase (No1), encoded by RNR1.
- 0.00095785 prot_Q6CJY2 [cytoplasm] + pmet_r_0977 [nucleus] -> dCDP [nucleus] + H2O [nucleus] + TRX1 disulphide [nucleus]. ribonucleotide reductase (No2), encoded by RNR2.
- GDP + TRX1 -> pmet_r_0978 in the cytoplasm. ribonucleotide reductase (arm), encoded by RNR1 or RNR3 or RNR2.
- 0.00095785 prot_Q6CU38 + pmet_r_0978 -> dGDP + H2O + TRX1 disulphide in the cytoplasm. ribonucleotide reductase (No1), encoded by RNR1.
- 0.00095785 prot_Q6CJY2 + pmet_r_0978 -> dGDP + H2O + TRX1 disulphide in the cytoplasm. ribonucleotide reductase (No2), encoded by RNR2.
- GDP + TRX1 -> pmet_r_0979 in the nucleus. ribonucleotide reductase (arm), encoded by RNR1 or RNR3 or RNR2.
- 0.00095785 prot_Q6CU38 [cytoplasm] + pmet_r_0979 [nucleus] -> dGDP [nucleus] + H2O [nucleus] + TRX1 disulphide [nucleus]. ribonucleotide reductase (No1), encoded by RNR1.
- 0.00095785 prot_Q6CJY2 [cytoplasm] + pmet_r_0979 [nucleus] -> dGDP [nucleus] + H2O [nucleus] + TRX1 disulphide [nucleus]. ribonucleotide reductase (No2), encoded by RNR2.
- H+ + NADPH + TRX1 disulphide -> pmet_r_1039 in the mitochondrion. thioredoxin reductase (NADPH) (arm), encoded by (TRX3 and TRR2) or (TRX3 and GLR1).
- pmet_r_1039 [mitochondrion] + 8.3417e-06 prot_Q6CKI8 [cytoplasm] + 8.3417e-06 prot_Q6HA24 [cytoplasm] -> NADP(+) [mitochondrion] + TRX1 [mitochondrion]. thioredoxin reductase (NADPH) (No1), encoded by TRX3 and TRR2.
- 3.0864e-07 prot_Q6HA23 [cytoplasm] + pmet_r_1039 [mitochondrion] + 3.0864e-07 prot_Q6CKI8 [cytoplasm] -> NADP(+) [mitochondrion] + TRX1 [mitochondrion]. thioredoxin reductase (NADPH) (No2), encoded by TRX3 and GLR1.

Genes: ECM38, GSH1, URE2, GPX2, GRX1, GRX2, HYR1, IDP2, IDP3, SPE1, SPE3, SPE4, ZWF1, GLR1, GRX3, GRX4, GRX5, GSH2, GND2, RNR1, RNR3, RNR2, TRX3, TRR2, IDP1

Subsystem: Glutathione metabolism